L-methionine biosynthesis via de novo pathway in Kushneria phyllosphaerae

Class: Amino-acid biosynthesis. Proteins placed by automatic annotation (unreviewed entries).

Sub-pathway: L-homoserine from L-aspartate
Step 1 of 3: aspartate kinase (EC 2.7.2.4). Genes: lysC (KSP9073_01856, A0A2R8CLX0)
  L-aspartate + ATP = 4-phospho-L-aspartate + ADP [RHEA:23776]
Step 2 of 3: aspartate-semialdehyde dehydrogenase (EC 1.2.1.11). Genes: asd (KSP9073_01303, A0A2R8CK70)
  L-aspartate 4-semialdehyde + phosphate + NADP(+) = 4-phospho-L-aspartate + NADPH + H(+) [RHEA:24284]
Step 3 of 3: homoserine dehydrogenase (EC 1.1.1.3). Genes: hom (KSP9073_02143, A0A2R8CMH6)
  L-homoserine + NAD(+) = L-aspartate 4-semialdehyde + NADH + H(+) [RHEA:15757]

Sub-pathway: O-succinyl-L-homoserine from L-homoserine
Step 1 of 1: homoserine O-succinyltransferase (EC 2.3.1.46). Genes: metX (KSP9073_03377, A0A2R8CQY9)
  L-homoserine + succinyl-CoA = O-succinyl-L-homoserine + CoA [RHEA:22008]

Sub-pathway: L-homocysteine from O-succinyl-L-homoserine
Step 1 of 1. Genes: metZ (KSP9073_01294, A0A2R8CK72)
  O-succinyl-L-homoserine + hydrogen sulfide = L-homocysteine + succinate [RHEA:27826]

Sub-pathway: L-methionine from L-homocysteine (MetH route)
Step 1 of 1: methionine synthase (EC 2.1.1.13). Genes: metH (KSP9073_02794, A0A2R8CPA8)
  (6S)-5-methyl-5,6,7,8-tetrahydrofolate + L-homocysteine = (6S)-5,6,7,8-tetrahydrofolate + L-methionine [RHEA:11172]
